Pantothenate and CoA biosynthesis in unclassified Clostridiales 5 (metagenomic species pangenome msp_1298)
Subsystem of Gut microbiome atlas model msp_1298, a genome-scale metabolic model of unclassified Clostridiales 5 (metagenomic species pangenome msp_1298). It holds 8 reactions.
The model file names no subsystems; reactions are grouped by the subsystem or pathway that their identifiers have in BiGG, VMH, KEGG or MetaCyc, so a group may be only a fragment of its pathway.

reaction | equation | compartment | EC | gene rule | PMID
rxn00003: 2-Acetolactate pyruvate-lyase (carboxylating) | 2 Pyruvate + H+ => CO2 + ALCTT | cytosol | 2.2.1.6, 4.1.3.18 | - | -
rxn01790: (R)-Pantoate:NADP+ 2-oxidoreductase | NADPH + H+ + 2-Dehydropantoate => NADP + Pantoate | cytosol | 1.1.1.169 | - | -
rxn02128: ATP:pantothenate 4'-phosphotransferase | ATP + Pantetheine => ADP + Phosphopantetheine | cytosol | 2.7.1.33, 2.7.1.34 | - | -
rxn02175: ATP:pantetheine-4'-phosphate adenylyltransferase | ATP + Phosphopantetheine <=> PPi + Dephospho-CoA | cytosol | 2.7.7.3 | - | -
rxn00100: ATP:dephospho-CoA 3'-phosphotransferase | ATP + Dephospho-CoA => ADP + CoA | cytosol | 2.7.1.24 | - | -
rxn03047: ATP:pantothenate 4'-phosphotransferase | ATP + N-Pantothenoylcysteine <=> ADP + (R)-4'-Phosphopantothenoyl-L-cysteine | cytosol | 2.7.1.33 | - | -
rxn02341: N-[(R)-4'-Phosphopantothenoyl]-L-cysteine carboxy-lyase | H+ + (R)-4'-Phosphopantothenoyl-L-cysteine => CO2 + Phosphopantetheine | cytosol | 4.1.1.36 | - | -
rxn12510: ATP:pantothenate 4'-phosphotransferase | ATP + PAN => ADP + 4-phosphopantothenate | cytosol | 2.7.1.33 | - | -